# Nucleotide metabolism > pyrimidines > phosphotransfers > uridylate kinase

Organism: Brassica oleracea
Source: MapMan bin assignment (PLAZA 5.0)

Genes assigned to this bin (5):
BolC9t53561H BolC1t02006H BolC8t51114H BolC7t44706H BolC2t11958H

Identifier: 6.2.3.1
Parent bin: Nucleotide metabolism > pyrimidines > phosphotransfers
